Glycerophospholipid metabolism in Clostridium chauvoei JF4335 (part 1 of 2)
Subsystem of AGORA2 Clostridium chauvoei JF4335, a genome-scale metabolic model of Clostridium chauvoei JF4335, version 2.01. It holds 177 reactions and 18 genes.

reaction | equation | compartment | EC | gene rule | PMID
14-methyl-hexa-decanoyl-ACP[acyl-carrier-protein] transferase | 14-methyl-hexa-decanoyl-ACP + CoA <=> acyl carrier protein + fa12coa,Anteiso-C17:0 CoA Anteisoheptadecanoyl-CoA | cytosol | 2.3.1.180 | CCH01_RS05490 | -
2-methylbutanoyl-CoA[acyl-carrier-protein] transferase | 2-methylbutanoyl-CoA(4-) + acyl carrier protein <=> 2-methylbutanoyl-ACP,2-methylbutyryl-ACP + CoA | cytosol | 2.3.1.180 | CCH01_RS05490 | -
12-methyl-tetra-decanoyl-ACP[acyl-carrier-protein] transferase | 12-methyl-tetra-decanoyl-ACP + CoA <=> acyl carrier protein + fa4coa,Anteiso-C15:0 CoA Anteisopentadecanoyl-CoA | cytosol | 2.3.1.180 | CCH01_RS05490 | -
2-methylpropionyl-CoA[acyl-carrier-protein] transferase | acyl carrier protein + isobutyryl-CoA(4-) <=> 2-methylpropionyl-ACP,isobutyryl-ACP + CoA | cytosol | 2.3.1.180 | CCH01_RS05490 | -
14-methyl-pentadecanoyl-ACP[acyl-carrier-protein] transferase | 14-methyl-pentadecanoyl-ACP + CoA <=> acyl carrier protein + fa6coa,Iso-C16:0 CoA Isohexadecanoyl-CoA | cytosol | 2.3.1.180 | CCH01_RS05490 | -
15-methyl-hexa-decanoyl-ACP[acyl-carrier-protein] transferase | 15-methyl-hexa-decanoyl-ACP + CoA <=> acyl carrier protein + fa11coa, Iso-C17:0 CoA Isoheptadecanoyl-CoA | cytosol | 2.3.1.180 | CCH01_RS05490 | -
13-methyl-tetra-decanoyl-ACP[acyl-carrier-protein] transferase | 13-methyl-tetra-decanoyl-ACP + CoA <=> acyl carrier protein + fa3coa,Iso-C15:0 CoA Isopentadecanoyl-CoA | cytosol | 2.3.1.180 | CCH01_RS05490 | -
12-methyl-tridecanoyl-ACP[acyl-carrier-protein] transferase | 12-methyl-tridecanoyl-ACP + CoA <=> acyl carrier protein + fa1coa,Iso-C14:0 CoA Isotetradecanoyl-CoA | cytosol | 2.3.1.180 | CCH01_RS05490 | -
3-methylbutanoyl-CoA[acyl-carrier-protein] transferase | acyl carrier protein + Isovaleryl-CoA <=> 3-methylbutanoyl-ACP,isovaleryl-ACP + CoA | cytosol | 2.3.1.180 | CCH01_RS05490 | -
hexadecanoyl-ACP[acyl-carrier-protein] transferase | CoA + Palmitoyl-ACP (n-C16:0ACP) <=> acyl carrier protein + Palmitoyl-CoA (n-C16:0CoA) | cytosol | 2.3.1.180 | CCH01_RS05490 | -
stearyl-ACP[acyl-carrier-protein] transferase | CoA + Octadecanoyl-ACP (n-C18:0ACP) <=> acyl carrier protein + Stearoyl-CoA (n-C18:0CoA) | cytosol | 2.3.1.180 | CCH01_RS05490 | -
tetradecanoyl-ACP[acyl-carrier-protein] transferase | CoA + Myristoyl-ACP (n-C14:0ACP) <=> acyl carrier protein + Tetradecanoyl-CoA (n-C14:0CoA) | cytosol | 2.3.1.180 | CCH01_RS05490 | -
myristoyl-1-acylglycerol-3-phosphate O-acyltransferase | 1-tetradecanoyl-sn-glycerol 3-phosphate + Tetradecanoyl-CoA (n-C14:0CoA) => CoA + 1,2-ditetradecanoyl-sn-glycerol 3-phosphate | cytosol | 2.3.1.51 | CCH01_RS10645 or CCH01_RS04890 or CCH01_RS13020 | -
CDP-diacylglycerol synthetase (n-C14:0) | CTP + H+ + 1,2-ditetradecanoyl-sn-glycerol 3-phosphate => CDP-1,2-ditetradecanoylglycerol + Diphosphate | cytosol | 2.7.7.41 | CCH01_RS06030 | -
Phosphatidylglycerol synthase (n-C14:0) | CDP-1,2-ditetradecanoylglycerol + Glycerol 3-phosphate => CMP + H+ + Phosphatidylglycerophosphate (ditetradecanoyl, n-C14:0) | cytosol | 2.7.8.5 | CCH01_RS06150 | -
phosphatidylglycerol phosphate phosphatase (n-C14:0) | H2O + Phosphatidylglycerophosphate (ditetradecanoyl, n-C14:0) => Phosphatidylglycerol (ditetradecanoyl, n-C14:0) + phosphate | cytosol | 3.1.3.27 | CCH01_RS10045 | -
myristoyl-cardiolipin synthase | 2 Phosphatidylglycerol (ditetradecanoyl, n-C14:0) <=> cardiolipin (tetratetradecanoyl, n-C14:0) + Glycerol | cytosol | 2.7.8.- | CCH01_RS12645 or CCH01_RS03245 | -
palmitoyl-cardiolipin synthase | 2 Phosphatidylglycerol (dihexadecanoyl, n-C16:0) <=> cardiolipin (tetrahexadecanoyl, n-C16:0) + Glycerol | cytosol | 2.7.8.- | CCH01_RS03245 or CCH01_RS12645 | -
stearoyl-cardiolipin synthase | 2 Phosphatidylglycerol (dioctadecanoyl, n-C18:0) <=> cardiolipin (tetraoctadecanoyl, n-C18:0) + Glycerol | cytosol | 2.7.8.- | CCH01_RS12645 or CCH01_RS03245 | -
anteisopentadecanoyl-cardiolipin synthase | 2 Phosphatidylglycerol (12-methyl-tetradecanoyl, anteiso-C15) <=> cardiolipin (12-methyl-tetradecanoyl, anteiso-C15) + Glycerol | cytosol | 2.7.8.- | CCH01_RS03245 or CCH01_RS12645 | -
anteisoheptadecanoyl-cardiolipin synthase | 2 Phosphatidylglycerol (14-methyl-hexadecanoyl, anteiso-C17) <=> cardiolipin (14-methyl-hexadecanoyl, anteiso-C17) + Glycerol | cytosol | 2.7.8.- | CCH01_RS03245 or CCH01_RS12645 | -
isotetradecanoyl-cardiolipin synthase | 2 Phosphatidylglycerol (12-methyltridecanoyl, iso-C14) <=> cardiolipin (12-methyl-tridecanoyl, iso-C14) + Glycerol | cytosol | 2.7.8.- | CCH01_RS12645 or CCH01_RS03245 | -
isopentadecanoyl-cardiolipin synthase | 2 Phosphatidylglycerol (13-methyltetradecanoyl, iso-C15) <=> cardiolipin (13-methyl-tetradecanoyl, iso-C15) + Glycerol | cytosol | 2.7.8.- | CCH01_RS12645 or CCH01_RS03245 | -
isohexadecanoyl-cardiolipin synthase | 2 Phosphatidylglycerol (14-methylpentadecanoyl, iso-C16) <=> cardiolipin (14-methyl-pentadecanoyl, iso-C16) + Glycerol | cytosol | 2.7.8.- | CCH01_RS03245 or CCH01_RS12645 | -
isoheptadecanoyl-cardiolipin synthase | 2 Phosphatidylglycerol (15-methyl-hexadecanoyl, iso-C17) <=> cardiolipin (15-methyl-hexadecanoyl, iso-C17) + Glycerol | cytosol | 2.7.8.- | CCH01_RS03245 or CCH01_RS12645 | -
Glycerol Kinase | ATP + Glycerol => ADP + Glycerol 3-phosphate + H+ | cytosol | 2.7.1.30 | CCH01_RS01685 | -
glycerol-3-phosphate acyltransferase (C12:0) | Dodecanoyl-ACP (n-C12:0ACP) + Glycerol 3-phosphate => 1-acyl-sn-glycerol 3-phosphate(2-) + acyl carrier protein | cytosol | 2.3.1.15 | CCH01_RS05900 and unknown gene | -
1-tetradecanoyl-sn-glycerol 3-phosphate O-acyltransferase (n-C12:0) | 1-acyl-sn-glycerol 3-phosphate(2-) + Dodecanoyl-ACP (n-C12:0ACP) => acyl carrier protein + 1,2-didodecanoyl-sn-glycerol 3-phosphate | cytosol | 2.3.1.51 | CCH01_RS13020 or CCH01_RS10645 or CCH01_RS04890 | -
CDP-diacylglycerol synthetase (n-C12:0) | CTP + H+ + 1,2-didodecanoyl-sn-glycerol 3-phosphate => CDP-1,2-didodecanoylglycerol + Diphosphate | cytosol | 2.7.7.41 | CCH01_RS06030 | -
Phosphatidylglycerol synthase (n-C12:0) | CDP-1,2-didodecanoylglycerol + Glycerol 3-phosphate => CMP + H+ + Phosphatidylglycerophosphate (didodecanoyl, n-C12:0) | cytosol | 2.7.8.5 | CCH01_RS06150 | -
phosphatidylglycerol phosphate phosphatase (n-C14:0) | H2O + Phosphatidylglycerophosphate (didodecanoyl, n-C12:0) => Phosphatidylglycerol (didodecanoyl, n-C12:0) + phosphate | cytosol | 3.1.3.27 | CCH01_RS10045 | -
Phosphatidylserine syntase (n-C12:0) | CDP-1,2-didodecanoylglycerol + L-serine => CMP + H+ + phosphatidylserine (didodecanoyl, n-C12:0) | cytosol | 2.7.8.8 | CCH01_RS10680 | -
Phosphatidylserine decarboxylase (n-C12:0) | H+ + phosphatidylserine (didodecanoyl, n-C12:0) => CO2 + phosphatidylethanolamine (didodecanoyl, n-C12:0) | cytosol | 4.1.1.65 | CCH01_RS00200 | -
Lysophospholipase L1 (2-acylglycerophosphotidate, n-C12:0) | 1-acyl-sn-glycerol 3-phosphate(2-) + H2O => laurate + Glycerol 3-phosphate + H+ | cytosol | 3.1.1.5 | CCH01_RS08630 | -
glycerol-3-phosphate acyltransferase (C14:0) | Glycerol 3-phosphate + Myristoyl-ACP (n-C14:0ACP) => 1-tetradecanoyl-sn-glycerol 3-phosphate + acyl carrier protein | cytosol | 2.3.1.15 | CCH01_RS05900 and unknown gene | -
1-tetradecanoyl-sn-glycerol 3-phosphate O-acyltransferase (n-C14:0) | 1-tetradecanoyl-sn-glycerol 3-phosphate + Myristoyl-ACP (n-C14:0ACP) => acyl carrier protein + 1,2-ditetradecanoyl-sn-glycerol 3-phosphate | cytosol | 2.3.1.51 | CCH01_RS04890 or CCH01_RS10645 or CCH01_RS13020 | -
Lysophospholipase L1 (2-acylglycerophosphotidate, n-C14:0) | 1-tetradecanoyl-sn-glycerol 3-phosphate + H2O => Glycerol 3-phosphate + H+ + tetradecanoate (n-C14:0) | cytosol | 3.1.1.5 | CCH01_RS08630 | -
glycerol-3-phosphate acyltransferase (C14:1) | Glycerol 3-phosphate + cis-tetradec-7-enoyl-[acyl-carrier protein] (n-C14:1) => 1-tetradec-7-enoyl-sn-glycerol 3-phosphate + acyl carrier protein | cytosol | 2.3.1.15 | unknown gene and CCH01_RS05900 | -
1-tetradec-7-enoyl-sn-glycerol 3-phosphate O-acyltransferase (n-C14:1) | 1-tetradec-7-enoyl-sn-glycerol 3-phosphate + cis-tetradec-7-enoyl-[acyl-carrier protein] (n-C14:1) => acyl carrier protein + 1,2-ditetradec-7-enoyl-sn-glycerol 3-phosphate | cytosol | 2.3.1.51 | CCH01_RS13020 or CCH01_RS10645 or CCH01_RS04890 | -
CDP-diacylglycerol synthetase (n-C14:1) | CTP + H+ + 1,2-ditetradec-7-enoyl-sn-glycerol 3-phosphate => CDP-1,2-ditetradec-7-enoylglycerol + Diphosphate | cytosol | 2.7.7.41 | CCH01_RS06030 | -
Phosphatidylglycerol synthase (n-C14:1) | CDP-1,2-ditetradec-7-enoylglycerol + Glycerol 3-phosphate => CMP + H+ + Phosphatidylglycerophosphate (ditetradec-7-enoyl, n-C14:1) | cytosol | 2.7.8.5 | CCH01_RS06150 | -
phosphatidylglycerol phosphate phosphatase (n-C14:1) | H2O + Phosphatidylglycerophosphate (ditetradec-7-enoyl, n-C14:1) => Phosphatidylglycerol (ditetradec-7-enoyl, n-C14:1) + phosphate | cytosol | 3.1.3.27 | CCH01_RS10045 | -
Phosphatidylserine syntase (n-C14:1) | CDP-1,2-ditetradec-7-enoylglycerol + L-serine => CMP + H+ + phosphatidylserine (ditetradec-7-enoyl, n-C14:1) | cytosol | 2.7.8.8 | CCH01_RS10680 | -
Phosphatidylserine decarboxylase (n-C14:1) | H+ + phosphatidylserine (ditetradec-7-enoyl, n-C14:1) => CO2 + phosphatidylethanolamine (ditetradec-7-enoyl, n-C14:1) | cytosol | 4.1.1.65 | CCH01_RS00200 | -
Lysophospholipase L1 (2-acylglycerophosphotidate, n-C14:1) | 1-tetradec-7-enoyl-sn-glycerol 3-phosphate + H2O => Glycerol 3-phosphate + H+ + tetradecenoate (n-C14:1) | cytosol | 3.1.1.5 | CCH01_RS08630 | -
glycerol-3-phosphate acyltransferase (C16:0) | Glycerol 3-phosphate + Palmitoyl-ACP (n-C16:0ACP) => 1-hexadecanoyl-sn-glycerol 3-phosphate + acyl carrier protein | cytosol | 2.3.1.15 | unknown gene and CCH01_RS05900 | -
palmitoyl-1-acylglycerol-3-phosphate O-acyltransferase | 1-hexadecanoyl-sn-glycerol 3-phosphate + Palmitoyl-CoA (n-C16:0CoA) => CoA + 1,2-dihexadecanoyl-sn-glycerol 3-phosphate | cytosol | 2.3.1.51 | CCH01_RS13020 or CCH01_RS10645 or CCH01_RS04890 | -
CDP-diacylglycerol synthetase (n-C16:0) | CTP + H+ + 1,2-dihexadecanoyl-sn-glycerol 3-phosphate => CDP-1,2-dihexadecanoylglycerol + Diphosphate | cytosol | 2.7.7.41 | CCH01_RS06030 | -
Phosphatidylglycerol synthase (n-C16:0) | CDP-1,2-dihexadecanoylglycerol + Glycerol 3-phosphate => CMP + H+ + Phosphatidylglycerophosphate (dihexadecanoyl, n-C16:0) | cytosol | 2.7.8.5 | CCH01_RS06150 | -
phosphatidylglycerol phosphate phosphatase (n-C16:0) | H2O + Phosphatidylglycerophosphate (dihexadecanoyl, n-C16:0) => Phosphatidylglycerol (dihexadecanoyl, n-C16:0) + phosphate | cytosol | 3.1.3.27 | CCH01_RS10045 | -
Phosphatidylserine syntase (n-C16:0) | CDP-1,2-dihexadecanoylglycerol + L-serine => CMP + H+ + phosphatidylserine (dihexadecanoyl, n-C16:0) | cytosol | 2.7.8.8 | CCH01_RS10680 | -
Phosphatidylserine decarboxylase (n-C16:0) | H+ + phosphatidylserine (dihexadecanoyl, n-C16:0) => CO2 + phosphatidylethanolamine (dihexadecanoyl, n-C16:0) | cytosol | 4.1.1.65 | CCH01_RS00200 | -
1-hexadecanoyl-sn-glycerol 3-phosphate O-acyltransferase (n-C16:0) | 1-hexadecanoyl-sn-glycerol 3-phosphate + Palmitoyl-ACP (n-C16:0ACP) => acyl carrier protein + 1,2-dihexadecanoyl-sn-glycerol 3-phosphate | cytosol | 2.3.1.51 | CCH01_RS13020 or CCH01_RS04890 or CCH01_RS10645 | -
Lysophospholipase L1 (2-acylglycerophosphotidate, n-C16:0) | 1-hexadecanoyl-sn-glycerol 3-phosphate + H2O => Glycerol 3-phosphate + H+ + Hexadecanoate (n-C16:0) | cytosol | 3.1.1.5 | CCH01_RS08630 | -
glycerol-3-phosphate acyltransferase (C16:1) | Glycerol 3-phosphate + cis-hexadec-9-enoyl-[acyl-carrier protein] (n-C16:1) => 1-hexadec-9-enoyl-sn-glycerol 3-phosphate + acyl carrier protein | cytosol | 2.3.1.15 | CCH01_RS05900 and unknown gene | -
1-hexadec-7-enoyl-sn-glycerol 3-phosphate O-acyltransferase (n-C16:1) | 1-hexadec-9-enoyl-sn-glycerol 3-phosphate + cis-hexadec-9-enoyl-[acyl-carrier protein] (n-C16:1) => acyl carrier protein + 1,2-dihexadec-9-enoyl-sn-glycerol 3-phosphate | cytosol | 2.3.1.51 | CCH01_RS13020 or CCH01_RS04890 or CCH01_RS10645 | -
CDP-diacylglycerol synthetase (n-C16:1) | CTP + H+ + 1,2-dihexadec-9-enoyl-sn-glycerol 3-phosphate => CDP-1,2-dihexadec-9-enoylglycerol + Diphosphate | cytosol | 2.7.7.41 | CCH01_RS06030 | -
Phosphatidylglycerol synthase (n-C16:1) | CDP-1,2-dihexadec-9-enoylglycerol + Glycerol 3-phosphate => CMP + H+ + Phosphatidylglycerophosphate (dihexadec-9-enoyl, n-C16:1) | cytosol | 2.7.8.5 | CCH01_RS06150 | -
phosphatidylglycerol phosphate phosphatase (n-C16:1) | H2O + Phosphatidylglycerophosphate (dihexadec-9-enoyl, n-C16:1) => Phosphatidylglycerol (dihexadec-9-enoyl, n-C16:1) + phosphate | cytosol | 3.1.3.27 | CCH01_RS10045 | -
Phosphatidylserine syntase (n-C16:1) | CDP-1,2-dihexadec-9-enoylglycerol + L-serine => CMP + H+ + phosphatidylserine (dihexadec-9-enoyl, n-C16:1) | cytosol | 2.7.8.8 | CCH01_RS10680 | -
Phosphatidylserine decarboxylase (n-C16:1) | H+ + phosphatidylserine (dihexadec-9-enoyl, n-C16:1) => CO2 + phosphatidylethanolamine (dihexadec-9enoyl, n-C16:1) | cytosol | 4.1.1.65 | CCH01_RS00200 | -
Lysophospholipase L1 (2-acylglycerophosphotidate, n-C16:1) | 1-hexadec-9-enoyl-sn-glycerol 3-phosphate + H2O => Glycerol 3-phosphate + H+ + Hexadecenoate (n-C16:1) | cytosol | 3.1.1.5 | CCH01_RS08630 | -
glycerol-3-phosphate acyltransferase (C18:0) | Glycerol 3-phosphate + Octadecanoyl-ACP (n-C18:0ACP) => 1-octadecanoyl-sn-glycerol 3-phosphate + acyl carrier protein | cytosol | 2.3.1.15 | unknown gene and CCH01_RS05900 | -
stearoyl-1-acylglycerol-3-phosphate O-acyltransferase | 1-octadecanoyl-sn-glycerol 3-phosphate + Stearoyl-CoA (n-C18:0CoA) => CoA + 1,2-dioctadecanoyl-sn-glycerol 3-phosphate | cytosol | 2.3.1.51 | CCH01_RS13020 or CCH01_RS10645 or CCH01_RS04890 | -
CDP-diacylglycerol synthetase (n-C18:0) | CTP + H+ + 1,2-dioctadecanoyl-sn-glycerol 3-phosphate => CDP-1,2-dioctadecanoylglycerol + Diphosphate | cytosol | 2.7.7.41 | CCH01_RS06030 | -
Phosphatidylglycerol synthase (n-C18:0) | CDP-1,2-dioctadecanoylglycerol + Glycerol 3-phosphate => CMP + H+ + Phosphatidylglycerophosphate (dioctadecanoyl, n-C18:0) | cytosol | 2.7.8.5 | CCH01_RS06150 | -
phosphatidylglycerol phosphate phosphatase (n-C18:0) | H2O + Phosphatidylglycerophosphate (dioctadecanoyl, n-C18:0) => Phosphatidylglycerol (dioctadecanoyl, n-C18:0) + phosphate | cytosol | 3.1.3.27 | CCH01_RS10045 | -
Phosphatidylserine syntase (n-C18:0) | CDP-1,2-dioctadecanoylglycerol + L-serine => CMP + H+ + phosphatidylserine (dioctadecanoyl, n-C18:0) | cytosol | 2.7.8.8 | CCH01_RS10680 | -
Phosphatidylserine decarboxylase (n-C18:0) | H+ + phosphatidylserine (dioctadecanoyl, n-C18:0) => CO2 + phosphatidylethanolamine (dioctadecanoyl, n-C18:0) | cytosol | 4.1.1.65 | CCH01_RS00200 | -
1-octadecanoyl-sn-glycerol 3-phosphate O-acyltransferase (n-C18:0) | 1-octadecanoyl-sn-glycerol 3-phosphate + Octadecanoyl-ACP (n-C18:0ACP) => acyl carrier protein + 1,2-dioctadecanoyl-sn-glycerol 3-phosphate | cytosol | 2.3.1.51 | CCH01_RS10645 or CCH01_RS04890 or CCH01_RS13020 | -
Lysophospholipase L1 (2-acylglycerophosphotidate, n-C18:0) | 1-octadecanoyl-sn-glycerol 3-phosphate + H2O => Glycerol 3-phosphate + H+ + octadecanoate (n-C18:0) | cytosol | 3.1.1.5 | CCH01_RS08630 | -
glycerol-3-phosphate acyltransferase (C18:1) | Glycerol 3-phosphate + cis-octadec-11-enoyl-[acyl-carrier protein] (n-C18:1) => 1-octadec-11-enoyl-sn-glycerol 3-phosphate + acyl carrier protein | cytosol | 2.3.1.15 | unknown gene and CCH01_RS05900 | -
1-octadec-7-enoyl-sn-glycerol 3-phosphate O-acyltransferase (n-C18:1) | 1-octadec-11-enoyl-sn-glycerol 3-phosphate + cis-octadec-11-enoyl-[acyl-carrier protein] (n-C18:1) => acyl carrier protein + 1,2-dioctadec-11-enoyl-sn-glycerol 3-phosphate | cytosol | 2.3.1.51 | CCH01_RS13020 or CCH01_RS04890 or CCH01_RS10645 | -
CDP-diacylglycerol synthetase (n-C18:1) | CTP + H+ + 1,2-dioctadec-11-enoyl-sn-glycerol 3-phosphate => CDP-1,2-dioctadec-11-enoylglycerol + Diphosphate | cytosol | 2.7.7.41 | CCH01_RS06030 | -
Phosphatidylglycerol synthase (n-C18:1) | CDP-1,2-dioctadec-11-enoylglycerol + Glycerol 3-phosphate => CMP + H+ + Phosphatidylglycerophosphate (dioctadec-11-enoyl, n-C18:1) | cytosol | 2.7.8.5 | CCH01_RS06150 | -
phosphatidylglycerol phosphate phosphatase (n-C18:1) | H2O + Phosphatidylglycerophosphate (dioctadec-11-enoyl, n-C18:1) => Phosphatidylglycerol (dioctadec-11-enoyl, n-C18:1) + phosphate | cytosol | 3.1.3.27 | CCH01_RS10045 | -
Phosphatidylserine syntase (n-C18:1) | CDP-1,2-dioctadec-11-enoylglycerol + L-serine => CMP + H+ + phosphatidylserine (dioctadec-11-enoyl, n-C18:1) | cytosol | 2.7.8.8 | CCH01_RS10680 | -
Phosphatidylserine decarboxylase (n-C18:1) | H+ + phosphatidylserine (dioctadec-11-enoyl, n-C18:1) => CO2 + phosphatidylethanolamine (dioctadec-11-enoyl, n-C18:1) | cytosol | 4.1.1.65 | CCH01_RS00200 | -
Lysophospholipase L1 (2-acylglycerophosphotidate, n-C18:1) | 1-octadec-11-enoyl-sn-glycerol 3-phosphate + H2O => Glycerol 3-phosphate + H+ + octadecenoate (n-C18:1) | cytosol | 3.1.1.5 | CCH01_RS08630 | -
anteisopentadecanoyl-glycerol-3-phosphate O-acyltransferase | fa4coa,Anteiso-C15:0 CoA Anteisopentadecanoyl-CoA + Glycerol 3-phosphate + H+ => 1-anteisopentadecanoyl-sn-glycerol 3-phosphate (12-methyl-tetradecanoyl, anteiso-C15) + CoA | cytosol | 2.3.1.15 | CCH01_RS05900 and unknown gene | -
anteisopentadecanoyl-1-acylglycerol-3-phosphate O-acyltransferase | 1-anteisopentadecanoyl-sn-glycerol 3-phosphate (12-methyl-tetradecanoyl, anteiso-C15) + fa4coa,Anteiso-C15:0 CoA Anteisopentadecanoyl-CoA => CoA + H+ + 1,2-dianteisopentadecanoyl-sn-glycerol 3-phosphate (12-methyl-tetradecanoyl, anteiso-C15) | cytosol | 2.3.1.51 | CCH01_RS13020 or CCH01_RS10645 or CCH01_RS04890 | -
anteisopentadecanoyl-phosphatidate cytidylyltransferase | CTP + H+ + 1,2-dianteisopentadecanoyl-sn-glycerol 3-phosphate (12-methyl-tetradecanoyl, anteiso-C15) => CDP-1,2-dianteisopentadecanoylglycerol (12-methyl-tetradecanoyl, anteiso-C15) + Diphosphate | cytosol | 2.7.7.41 | CCH01_RS06030 | -
anteisopentadecanoyl-CDPdiacylglycerolsn-glycerol-3-phosphate 3-phosphatidyltransferase | CDP-1,2-dianteisopentadecanoylglycerol (12-methyl-tetradecanoyl, anteiso-C15) + Glycerol 3-phosphate => CMP + H+ + Phosphatidylglycerophosphate (12-methyl-tetradecanoyl, anteiso-C15) | cytosol | 2.7.8.5 | CCH01_RS06150 | -
anteisopentadecanoyl-Phosphatidylglycerophosphate phosphohydrolase | H2O + Phosphatidylglycerophosphate (12-methyl-tetradecanoyl, anteiso-C15) => Phosphatidylglycerol (12-methyl-tetradecanoyl, anteiso-C15) + phosphate | cytosol | 3.1.3.27 | CCH01_RS10045 | -
anteisopentadecanoyl-CDPdiacylglycerol-serine O-phosphatidyltransferase | CDP-1,2-dianteisopentadecanoylglycerol (12-methyl-tetradecanoyl, anteiso-C15) + L-serine => CMP + H+ + Phosphatidylserine (12-methyl-tetradecanoyl, anteiso-C15) | cytosol | 2.7.8.8 | CCH01_RS10680 | -
anteisopentadecanoyl-phosphatidylserine decarboxylase | H+ + Phosphatidylserine (12-methyl-tetradecanoyl, anteiso-C15) => CO2 + Phosphatidylethanolamine (12-methyl-tetradecanoyl, anteiso-C15) | cytosol | 4.1.1.65 | CCH01_RS00200 | -
anteisoheptadecanoyl-glycerol-3-phosphate O-acyltransferase | fa12coa,Anteiso-C17:0 CoA Anteisoheptadecanoyl-CoA + Glycerol 3-phosphate => 1-anteisoheptadecanoyl-sn-glycerol 3-phosphate (14-methyl-hexadecanoyl, anteiso-C17) + CoA | cytosol | 2.3.1.15 | unknown gene and CCH01_RS05900 | -
anteisoheptadecanoyl-1-acylglycerol-3-phosphate O-acyltransferase | 1-anteisoheptadecanoyl-sn-glycerol 3-phosphate (14-methyl-hexadecanoyl, anteiso-C17) + fa12coa,Anteiso-C17:0 CoA Anteisoheptadecanoyl-CoA => CoA + 1,2-dianteisoheptadecanoyl-sn-glycerol 3-phosphate (14-methyl-hexadecanoyl, anteiso-C17) | cytosol | 2.3.1.51 | CCH01_RS13020 or CCH01_RS10645 or CCH01_RS04890 | -
anteisoheptadecanoyl-phosphatidate cytidylyltransferase | CTP + H+ + 1,2-dianteisoheptadecanoyl-sn-glycerol 3-phosphate (14-methyl-hexadecanoyl, anteiso-C17) => CDP-1,2-dianteisoheptadecanoylglycerol (14-methyl-hexadecanoyl, anteiso-C17) + Diphosphate | cytosol | 2.7.7.41 | CCH01_RS06030 | -
anteisoheptadecanoyl-CDPdiacylglycerolsn-glycerol-3-phosphate 3-phosphatidyltransferase | CDP-1,2-dianteisoheptadecanoylglycerol (14-methyl-hexadecanoyl, anteiso-C17) + Glycerol 3-phosphate => CMP + H+ + Phosphatidylglycerophosphate (14-methyl-hexadecanoyl, anteiso-C17) | cytosol | 2.7.8.5 | CCH01_RS06150 | -